# Inositol phosphate metabolism - Phoxinus phoxinus (Eurasian minnow)
KEGG pathway pphx00562
Organism: Phoxinus phoxinus (Eurasian minnow)
Projected from a reference pathway through KEGG orthologs, so not all of it need apply to this organism.
Only part of this genome's gene assignments is listed here.
Class: Metabolism > Carbohydrate metabolism

Inositol phosphate metabolism, PI=> PIP2 => Ins(1,4,5)P3 => Ins(1,3,4,5)P4 (module M00130, partly present)
(1) 1-Phosphatidyl-D-myo-inositol => 1-Phosphatidyl-1D-myo-inositol 4-phosphate. ATP + 1-Phosphatidyl-D-myo-inositol <=> ADP + 1-Phosphatidyl-1D-myo-inositol 4-phosphate (R03361, EC 2.7.1.67). Catalysed by phosphatidylinositol 4-kinase B: pi4kb (307005449).
(2) 1-Phosphatidyl-1D-myo-inositol 4-phosphate => 1-Phosphatidyl-D-myo-inositol 4,5-bisphosphate. Reaction R03469.
(3) 1-Phosphatidyl-D-myo-inositol 4,5-bisphosphate => D-myo-Inositol 1,4,5-trisphosphate. 1-Phosphatidyl-D-myo-inositol 4,5-bisphosphate + H2O <=> D-myo-Inositol 1,4,5-trisphosphate + 1,2-Diacyl-sn-glycerol (R03435, EC 3.1.4.11). Catalysed by phosphatidylinositol phospholipase C, gamma-1: plcg1 (306986304); phosphatidylinositol phospholipase C, beta: plcb4b (306983243), plcb3 (306991729), plcb1 (307008941), plcb4a (307009682), plcb2 (307009862).
(4) D-myo-Inositol 1,4,5-trisphosphate => 1D-myo-Inositol 1,3,4,5-tetrakisphosphate. ATP + D-myo-Inositol 1,4,5-trisphosphate <=> ADP + 1D-myo-Inositol 1,3,4,5-tetrakisphosphate (R03433, EC 2.7.1.127). Catalysed by 1D-myo-inositol-triphosphate 3-kinase: itpkcb (307003329), itpka (307009119).

Inositol phosphate metabolism, Ins(1,3,4)P3 => phytate (module M00132, partly present)
(1) 1D-myo-Inositol 1,3,4-trisphosphate => 1D-myo-Inositol 1,3,4,6-tetrakisphosphate. ATP + 1D-myo-Inositol 1,3,4-trisphosphate <=> ADP + 1D-myo-Inositol 1,3,4,6-tetrakisphosphate (R03429, EC 2.7.1.159). Catalysed by inositol-1,3,4-trisphosphate 5/6-kinase / inositol-tetrakisphosphate 1-kinase: itpk1b (307009560), itpk1a (307012736).
(2) 1D-myo-Inositol 1,3,4,6-tetrakisphosphate => 1D-myo-Inositol 1,3,4,5,6-pentakisphosphate. ATP + 1D-myo-Inositol 1,3,4,6-tetrakisphosphate <=> ADP + 1D-myo-Inositol 1,3,4,5,6-pentakisphosphate (R03478, EC 2.7.1.140). Catalysed by inositol-polyphosphate multikinase: ipmkb (306990107).
(3) 1D-myo-Inositol 1,3,4,5,6-pentakisphosphate => Phytic acid. Reaction R05202.

Further reactions
  1D-myo-Inositol 3-phosphate => myo-Inositol. 1D-myo-Inositol 3-phosphate + H2O <=> myo-Inositol + Orthophosphate (R01187, EC 3.1.3.25). Catalysed by myo-inositol-1(or 4)-monophosphatase: impa2 (306992965), impa1 (306998072).
  1-Phosphatidyl-D-myo-inositol => Inositol 1-phosphate. 1-Phosphatidyl-D-myo-inositol + H2O <=> Inositol 1-phosphate + 1,2-Diacyl-sn-glycerol (R03332, EC 3.1.4.11). Catalysed by phosphatidylinositol phospholipase C, gamma-1: plcg1; phosphatidylinositol phospholipase C, beta: plcb4b, plcb3, plcb1, plcb4a, plcb2.
  Inositol 1-phosphate => myo-Inositol. Inositol 1-phosphate + H2O <=> myo-Inositol + Orthophosphate (R01185, EC 3.1.3.25). Catalysed by myo-inositol-1(or 4)-monophosphatase: impa2, impa1.
  Glycerone phosphate => D-Glyceraldehyde 3-phosphate. D-Glyceraldehyde 3-phosphate <=> Glycerone phosphate (R01015, EC 5.3.1.1). Catalysed by triosephosphate isomerase (TIM): tpi1a (306986794), tpi1b (307005141).
  1-Phosphatidyl-D-myo-inositol => 1-Phosphatidyl-1D-myo-inositol 3-phosphate. ATP + 1-Phosphatidyl-D-myo-inositol <=> ADP + 1-Phosphatidyl-1D-myo-inositol 3-phosphate (R03362, EC 2.7.1.137, 2.7.1.154). Catalysed by phosphatidylinositol 3-kinase: pik3c3 (306983321); phosphatidylinositol-4-phosphate 3-kinase: pik3c2b (306991054), pik3c2a (307002905).
  1-Phosphatidyl-1D-myo-inositol 3-phosphate => 1-Phosphatidyl-D-myo-inositol. 1-Phosphatidyl-1D-myo-inositol 3-phosphate + H2O <=> 1-Phosphatidyl-D-myo-inositol + Orthophosphate (R03363, EC 3.1.3.67). Catalysed by phosphatidylinositol-3,4,5-trisphosphate 3-phosphatase and dual-specificity protein phosphatase PTEN: ptenb (306989985), ptena (307008829).
  Phosphatidylinositol-3,4,5-trisphosphate => 1-Phosphatidyl-D-myo-inositol 4,5-bisphosphate. Phosphatidylinositol-3,4,5-trisphosphate + H2O <=> 1-Phosphatidyl-D-myo-inositol 4,5-bisphosphate + Orthophosphate (R04513, EC 3.1.3.67). Catalysed by phosphatidylinositol-3,4,5-trisphosphate 3-phosphatase and dual-specificity protein phosphatase PTEN: ptenb, ptena.
  1-Phosphatidyl-D-myo-inositol 4,5-bisphosphate => 1-Phosphatidyl-1D-myo-inositol 4-phosphate. 1-Phosphatidyl-D-myo-inositol 4,5-bisphosphate + H2O <=> 1-Phosphatidyl-1D-myo-inositol 4-phosphate + Orthophosphate (R04404, EC 3.1.3.36). Catalysed by inositol polyphosphate 5-phosphatase INPP5E: inpp5e (306995246); synaptojanin: synj1 (306992184).
  1-Phosphatidyl-1D-myo-inositol 4-phosphate => 1-Phosphatidyl-1D-myo-inositol 3,4-bisphosphate. ATP + 1-Phosphatidyl-1D-myo-inositol 4-phosphate <=> ADP + 1-Phosphatidyl-1D-myo-inositol 3,4-bisphosphate (R05795, EC 2.7.1.154). Catalysed by phosphatidylinositol-4-phosphate 3-kinase: pik3c2b, pik3c2a.
  1-Phosphatidyl-1D-myo-inositol 3,5-bisphosphate => 1-Phosphatidyl-1D-myo-inositol 5-phosphate. 1-Phosphatidyl-1D-myo-inositol 3,5-bisphosphate + H2O <=> 1-Phosphatidyl-1D-myo-inositol 5-phosphate + Orthophosphate (R10928, EC 3.1.3.95). Catalysed by myotubularin-related protein 14: mtmr14 (307007497).
  1-Phosphatidyl-1D-myo-inositol 5-phosphate => 1-Phosphatidyl-D-myo-inositol 4,5-bisphosphate. ATP + 1-Phosphatidyl-1D-myo-inositol 5-phosphate <=> ADP + 1-Phosphatidyl-D-myo-inositol 4,5-bisphosphate (R05803, EC 2.7.1.149). Catalysed by 1-phosphatidylinositol-5-phosphate 4-kinase: pip4k2ca (306985620), pip4k2cb (306990607), pip4k2aa (306992587), pip4k2ab (306998354).
  1-Phosphatidyl-D-myo-inositol 4,5-bisphosphate => Phosphatidylinositol-3,4,5-trisphosphate. ATP + 1-Phosphatidyl-D-myo-inositol 4,5-bisphosphate <=> ADP + Phosphatidylinositol-3,4,5-trisphosphate (R04545, EC 2.7.1.153). Catalysed by phosphatidylinositol-4,5-bisphosphate 3-kinase catalytic subunit alpha/beta/delta: pik3cd (306985750), LOC306986317 (306986317), pik3ca (306990520), pik3cb (306996481).
  Phosphatidylinositol-3,4,5-trisphosphate => 1-Phosphatidyl-1D-myo-inositol 3,4-bisphosphate. Phosphatidylinositol-3,4,5-trisphosphate + H2O <=> 1-Phosphatidyl-1D-myo-inositol 3,4-bisphosphate + Orthophosphate (R09827, EC 3.1.3.36, 3.1.3.86). Catalysed by phosphatidylinositol-3,4,5-trisphosphate 5-phosphatase 2: inppl1a (306997682), inppl1b (307008472); inositol polyphosphate 5-phosphatase INPP5E: inpp5e; synaptojanin: synj1.
  1-Phosphatidyl-1D-myo-inositol 3,5-bisphosphate => 1-Phosphatidyl-1D-myo-inositol 3-phosphate. 1-Phosphatidyl-1D-myo-inositol 3,5-bisphosphate + H2O <=> 1-Phosphatidyl-1D-myo-inositol 3-phosphate + Orthophosphate (R12124, EC 3.1.3.-). Catalysed by phosphatidylinositol 3,5-bisphosphate 5-phosphatase: fig4a (307012639).
  1-Phosphatidyl-1D-myo-inositol 4-phosphate => 1-Phosphatidyl-D-myo-inositol. 1-Phosphatidyl-1D-myo-inositol 4-phosphate + H2O <=> 1-Phosphatidyl-D-myo-inositol + Orthophosphate (R11680, EC 3.1.3.-). Catalysed by phosphatidylinositol 4-phosphatase: sacm1la (306986950), sacm1lb (307005133).
  myo-Inositol 4-phosphate => myo-Inositol. myo-Inositol 4-phosphate + H2O <=> myo-Inositol + Orthophosphate (R01186, EC 3.1.3.25). Catalysed by myo-inositol-1(or 4)-monophosphatase: impa2, impa1.
  D-myo-Inositol 1,4,5-trisphosphate => 1D-myo-Inositol 1,4,5,6-tetrakisphosphate. ATP + D-myo-Inositol 1,4,5-trisphosphate <=> ADP + 1D-myo-Inositol 1,4,5,6-tetrakisphosphate (R05800, EC 2.7.1.151). Catalysed by inositol-polyphosphate multikinase: ipmkb.
  1D-myo-Inositol 1,4,5,6-tetrakisphosphate => 1D-myo-Inositol 1,3,4,5,6-pentakisphosphate. ATP + 1D-myo-Inositol 1,4,5,6-tetrakisphosphate <=> ADP + 1D-myo-Inositol 1,3,4,5,6-pentakisphosphate (R05801, EC 2.7.1.151). Catalysed by inositol-polyphosphate multikinase: ipmkb.
  1D-myo-Inositol 1,3,4,5-tetrakisphosphate => D-myo-Inositol 1,4,5-trisphosphate. 1D-myo-Inositol 1,3,4,5-tetrakisphosphate + H2O <=> D-myo-Inositol 1,4,5-trisphosphate + Orthophosphate (R03434, EC 3.1.3.62). Catalysed by multiple inositol-polyphosphate phosphatase / 2,3-bisphosphoglycerate 3-phosphatase: minpp1b (306989984), minpp1a (307009754).
  1D-myo-Inositol 1,3,4-trisphosphate => 1D-myo-Inositol 1,3,4,5-tetrakisphosphate. ATP + 1D-myo-Inositol 1,3,4-trisphosphate <=> ADP + 1D-myo-Inositol 1,3,4,5-tetrakisphosphate (R03428, EC 2.7.1.159). Catalysed by inositol-1,3,4-trisphosphate 5/6-kinase / inositol-tetrakisphosphate 1-kinase: itpk1b, itpk1a.
  1D-myo-Inositol 3,4,5,6-tetrakisphosphate <=> 1D-myo-Inositol 1,3,4,5,6-pentakisphosphate. ATP + 1D-myo-Inositol 3,4,5,6-tetrakisphosphate <=> ADP + 1D-myo-Inositol 1,3,4,5,6-pentakisphosphate (R03479, EC 2.7.1.134). Catalysed by inositol-1,3,4-trisphosphate 5/6-kinase / inositol-tetrakisphosphate 1-kinase: itpk1b, itpk1a.
  D-Glucose 6-phosphate <=> 1D-myo-Inositol 3-phosphate (R07324, EC 5.5.1.4). Catalysed by myo-inositol-1-phosphate synthase: LOC306998716 (306998716).
